Organism: Changpingibacter yushuensis JY-X040, genome GCF_014041995.1 (Actinomycetota); 4 of 14 orthologous groups of one pathway present.

- GlnS, Glutamyl-tRNA synthetase (COG0008; EC 6.1.1.17): H2O17_RS04720 (WP_182050614.1, 502 aa), H2O17_RS10725 (WP_182051052.1, 333 aa)
- HemN, Coproporphyrinogen III oxidase, SAM-dependent (COG0635; EC 1.3.98.3): H2O17_RS05440 (WP_182050787.1, 399 aa)
- FldA, Protoporphyrinogen IX dehydrogenase (menaquionone) (COG0716; EC 1.3.5.3): H2O17_RS05095 (WP_281363080.1, 144 aa)
- HemH, Protoheme ferro-lyase (ferrochelatase) (COG0276; EC 4.99.1.1): H2O17_RS01735 (WP_182050059.1, 346 aa)
Not found in this genome: HemA (COG0373), HemL (COG0001), HemB (COG0113), HemC (COG0181), HemD (COG1587), HemE (COG0407), HemF (COG0408), HemY (COG1232), HemJ (COG1981), CysG2 (COG1648)

Pathway or system: Heme biosynthesis.
